Organism: Azospira oryzae PS, genome GCF_000236665.1 (Betaproteobacteria); 2 of 12 orthologous groups of one pathway present.

- CpaF, Flp/Tad pilus assembly ATPase CpaF/TadA (COG4962): DSUI_RS12575 (WP_014237611.1, 350 aa)
- TadD, Flp/Tad pilus assembly pilotin TadD, contains TPR repeats (COG5010): DSUI_RS04985 (WP_014236136.1, 579 aa), DSUI_RS08720 (WP_014236870.1, 567 aa), DSUI_RS08725 (WP_014236871.1, 2936 aa)
Not found in this genome: CpaA (COG4960), CpaB (COG3745), CpaC (COG4964), CpaE (COG4963), Flp (COG3847), RcpB (COG6008), TadB (COG4965), TadC (COG2064), TadE (COG4961), TadF (COG6007)

Pathway or system: Flp/Tad pili.
